Methionine and cysteine metabolism in Comamonas testosteroni CNB 2
Subsystem of AGORA2 Comamonas testosteroni CNB 2, a genome-scale metabolic model of Comamonas testosteroni CNB 2, version 2.01. It holds 21 reactions and 35 genes.

1. Methyltransferase (5MTHCYST), EC 2.1.1.-
   5 Methyltetrahydropteroyltri L glutamate + S-Adenosyl-L-homocysteine + proton ⇌ S-Adenosyl-L-methionine + Tetrahydropteroyltri L glutamate  (cytosol)
   Genes: g.2973.peg.80

2. Adenosylhomocysteinase (AHC), EC 3.3.1.1
   S-Adenosyl-L-homocysteine + Water ⇌ Adenosine + L-homocysteine  (cytosol)
   Genes: g.2973.peg.4123 or g.2973.peg.1407

3. O-Acetyl-L-homoserine acetate-lyase (AHSERL3), EC 2.5.1.49
   O-Acetyl-L-homoserine + Reduced thioredoxin + thiosulfate(2-) ⇌ Acetate + proton + L-homocysteine + Sulfite + Oxidized thioredoxin  (cytosol)
   Genes: 688245.4.peg.1558 or 688245.4.peg.1868 or 688245.4.peg.3453

4. cysteine synthase (Thiosulfate) (CYSS3r), EC 2.5.1.47
   O-Acetyl-L-serine + Reduced thioredoxin + thiosulfate(2-) ⇌ Acetate + L-cysteine + proton + Sulfite + Oxidized thioredoxin  (cytosol)
   Genes: 688245.4.peg.3767 or 688245.4.peg.4379

5. Cysteine Desulfhydrase (CYSDS), EC 4.4.1.1
   L-cysteine + Water → Hydrogen sulfide + Ammonium + Pyruvate  (cytosol)
   Genes: g.2973.peg.2331

6. O-acetylhomoserine (thiol)-lyase (AHSERL2), EC 2.5.1.49
   O-Acetyl-L-homoserine + Hydrogen sulfide → Acetate + proton + L-homocysteine  (cytosol)
   Genes: 688245.4.1558.peg or 688245.4.1868.peg or 688245.4.3453.peg

7. Cystathionine Beta-Synthase (CYSTS), EC 4.2.1.22
   L-homocysteine + L-serine → L-cystathionine + Water  (cytosol)
   Genes: 688245.4.3767_7.peg or 688245.4.4379_5.peg

8. cystathionine b-lyase (CYSTL), EC 4.4.1.8
   L-cystathionine + Water → L-homocysteine + Ammonium + Pyruvate  (cytosol)
   Genes: 688245.4.3137_18.peg

9. Methionine Synthase (METS), EC 2.1.1.13
   5-Methyltetrahydrofolate + L-homocysteine → proton + L-methionine + 5,6,7,8-Tetrahydrofolate  (cytosol)
   Genes: 688245.4.229.peg or 688245.4.287.peg

10. Methionine Adenosyltransferase (METAT), EC 2.5.1.6
   ATP + Water + L-methionine → S-Adenosyl-L-methionine + hydrogenphosphate + Diphosphate  (cytosol)
   Genes: g.2973.peg.4792

11. L-methionine-S-oxide reductase, reversible (METSOXR1r), EC 1.8.4.13, 1.8.4.14
   L-Methionine Sulfoxide + Reduced thioredoxin ⇌ Water + L-methionine + Oxidized thioredoxin  (cytosol)
   Genes: g.2973.peg.2333 or g.2973.peg.1239

12. 5 methyltetrahydropteroyltriglutamate homocysteine S methyltransferase (MTHPTGHM), EC 2.1.1.14
   5 Methyltetrahydropteroyltri L glutamate + L-homocysteine → L-methionine + Tetrahydropteroyltri L glutamate  (cytosol)
   Genes: 688245.4.1402_18.peg

13. cysteine synthase (CYSS), EC 2.5.1.47
   O-Acetyl-L-serine + Hydrogen sulfide → Acetate + L-cysteine + proton  (cytosol)
   Genes: 688245.4.3767_7.peg or 688245.4.4379_5.peg

14. O-succinylhomoserine lyase (H2S), irreversible (SHSL2), EC 4.2.99.9
   Hydrogen sulfide + O-Succinyl-L-homoserine → proton + L-homocysteine + Succinate  (cytosol)
   Genes: g.2973.peg.602 or g.2973.peg.727 or g.2973.peg.2575

15. S-adenosylhomocysteine nucleosidase reversible (AHCYSNS_r), EC 3.2.2.9
   S-Adenosyl-L-homocysteine + Water ⇌ Adenine + S-Ribosyl-L-homocysteine  (cytosol)
   Genes: g.2973.peg.4318 and g.2973.peg.4318

16. homoserine O-trans-acetylase (HSERTA), EC 2.3.1.31
   Acetyl-CoA + L-homoserine ⇌ O-Acetyl-L-homoserine + Coenzyme A  (cytosol)
   Genes: 688245.4.4965.peg

17. 3-Mercaptolactate:NAD+ Oxidoreductase (MCLOR), EC 1.1.1.27
   3-Mercaptolactate + Nicotinamide adenine dinucleotide ⇌ proton + 3-mercaptopyruvate + Nicotinamide adenine dinucleotide - reduced  (cytosol)
   Genes: g.2973.peg.860 or g.2973.peg.211 or g.2973.peg.3529 or g.2973.peg.2827 or g.2973.peg.2566

18. 3-Mercaptopyruvate Sulfurtransferase (MCPST), EC 2.8.1.2
   hydrogen cyanide + 3-mercaptopyruvate → proton + Pyruvate + thiocyanate  (cytosol)
   Genes: g.2973.peg.2587

19. RE3009C
   Phosphoadenosine phosphosulfate + Reduced thioredoxin → 2 proton + adenosine 3,5-bismonophosphate(4-) + Sulfite + Oxidized thioredoxin  (cytosol)
   Genes: unknown gene and g.2973.peg.2155

20. Serine acetyltransferase (EC 2.3.1.30) (SERATi)
   Acetyl-CoA + L-serine → O-Acetyl-L-serine + Coenzyme A  (cytosol)
   Genes: 688245.4.3705_1.peg

21. 2-keto-4-methylthiobutyrate transamination (UNK3), EC 2.6.1.5, 2.6.1.57
   2-keto-4-methylthiobutyrate + L-glutamate → 2-Oxoglutarate + L-methionine  (cytosol)
   Genes: g.2973.peg.2725